Organism: Fusarium langsethiae. Proteins placed by automatic annotation (unreviewed entries).

Sub-pathway: UDP-alpha-D-glucuronate from UDP-alpha-D-glucose
Step 1 of 1: UDP-glucose 6-dehydrogenase (EC 1.1.1.22). Genes: FLAG1_05070 (A0A0N0DF48)
  UDP-alpha-D-glucose + 2 NAD(+) + H2O = UDP-alpha-D-glucuronate + 2 NADH + 3 H(+) [RHEA:23596]

Pathway: UDP-alpha-D-glucuronate biosynthesis (nucleotide-sugar biosynthesis) in Fusarium langsethiae.
